# RNA processing > pre-mRNA splicing > spliceosome-associated non-snRNP factor activities > splicing factor (RS31/40/41)

Organism: Fragaria vesca
Source: MapMan bin assignment (PLAZA 5.0)

Genes assigned to this bin (3):
- FvH4_7g13160
- FvH4_7g17090
- FvH4_7g28991

Identifier: 16.2.6.3
Parent bin: RNA processing > pre-mRNA splicing > spliceosome-associated non-snRNP factor activities
